A KEGG organism pathway
Organism: Coccinella septempunctata (seven-spotted ladybird) (Eukaryotes > Animals > Insects > Coleoptera)
Projected from a reference pathway through KEGG orthologs, so not all of it need apply to this organism.

Reactions
* Capecitabine (JAN/USP/INN) => 5'-Deoxy-5-fluorocytidine. Capecitabine + H2O <=> 5'-Deoxy-5-fluorocytidine + 1-Pentanol + CO2 (R08220, EC 3.1.1.1). Catalysed by carboxylesterase 1: 123308203.
* 5'-Deoxy-5-fluorocytidine => Doxifluridine (JP19/INN). 5'-Deoxy-5-fluorocytidine + H2O <=> 5'-Deoxy-5-fluorouridine + Ammonia (R08221, EC 3.5.4.5). Catalysed by cytidine deaminase: 123316379.
* Fluorouracil (JP19/USP/INN) => 5,6-Dihydro-5-fluorouracil. 5-FU + NADPH + H+ <=> 5,6-Dihydro-5-fluorouracil + NADP+ (R08226, EC 1.3.1.2). Catalysed by dihydropyrimidine dehydrogenase (NADP+): su(r) (123309767).
* 5,6-Dihydro-5-fluorouracil => alpha-Fluoro-beta-ureidopropionic acid. 5,6-Dihydro-5-fluorouracil + H2O <=> alpha-Fluoro-beta-ureidopropionic acid (R08227, EC 3.5.2.2). Catalysed by dihydropyrimidinase: CRMP (123321533).
* alpha-Fluoro-beta-ureidopropionic acid => alpha-Fluoro-beta-alanine. alpha-Fluoro-beta-ureidopropionic acid + H2O <=> alpha-Fluoro-beta-alanine + CO2 + Ammonia (R08228, EC 3.5.1.6). Catalysed by beta-ureidopropionase: 123320816.
* Fluorouracil (JP19/USP/INN) <=> 5-Fluorouridine. 5-FU + alpha-D-Ribose 1-phosphate <=> 5-Fluorouridine + Orthophosphate (R08229, EC 2.4.2.3). Catalysed by uridine phosphorylase: 123318826, 123318870.
* 5-Fluorouridine => 5-Fluorouridine monophosphate. 5-Fluorouridine + ATP <=> 5-Fluorouridine monophosphate + ADP (R08232, EC 2.7.1.48). Catalysed by uridine kinase: l(2)k01209 (123311578), 123315473.
* 5-Fluorouridine monophosphate => 5-Fluorouridine diphosphate. ATP + 5-Fluorouridine monophosphate <=> ADP + 5-Fluorouridine diphosphate (R11891, EC 2.7.4.14). Catalysed by UMP-CMP kinase: Dak1 (123321361), 123308977, 123309878.
* 5-Fluorouridine diphosphate => 5-Fluorodeoxyuridine diphosphate. 5-Fluorodeoxyuridine diphosphate + Thioredoxin disulfide + H2O <=> 5-Fluorouridine diphosphate + Thioredoxin (R11893, EC 1.17.4.1). Catalysed by ribonucleoside-diphosphate reductase subunit M1: RnrL (123309600); ribonucleoside-diphosphate reductase subunit M2: RnrS (123312548).
* 5-Fluorodeoxyuridine diphosphate => 5-Fluorodeoxyuridine triphosphate. ATP + 5-Fluorodeoxyuridine diphosphate <=> ADP + 5-Fluorodeoxyuridine triphosphate (R11895, EC 2.7.4.6). Catalysed by nucleoside-diphosphate kinase: awd (123314491), nmdyn-D6 (123316520), 123308809.
* 5-Fluorodeoxyuridine triphosphate => 5-Fluorodeoxyuridine monophosphate. 5-Fluorodeoxyuridine triphosphate + H2O <=> 5-Fluorodeoxyuridine monophosphate + Diphosphate (R11896, EC 3.6.1.23). Catalysed by dUTP diphosphatase: 123307957.
* 5-Fluorodeoxyuridine monophosphate => 5-Fluorodeoxyuridine diphosphate. ATP + 5-Fluorodeoxyuridine monophosphate <=> ADP + 5-Fluorodeoxyuridine diphosphate (R11892, EC 2.7.4.14). Catalysed by UMP-CMP kinase: Dak1, 123308977, 123309878.
* 5-Fluorouridine diphosphate => 5-Fluorouridine triphosphate. ATP + 5-Fluorouridine diphosphate <=> ADP + 5-Fluorouridine triphosphate (R11894, EC 2.7.4.6). Catalysed by nucleoside-diphosphate kinase: awd, nmdyn-D6, 123308809.
* Floxuridine (USP/INN) => 5-Fluorodeoxyuridine monophosphate. 5-Fluorodeoxyuridine + ATP <=> 5-Fluorodeoxyuridine monophosphate + ADP (R08233, EC 2.7.1.21). Catalysed by thymidine kinase: 123316239.
* Fluorouracil (JP19/USP/INN) => 5-Fluorouridine monophosphate. 5-FU + 5-Phospho-alpha-D-ribose 1-diphosphate <=> 5-Fluorouridine monophosphate + Diphosphate (R08231, EC 2.4.2.10). Catalysed by uridine monophosphate synthetase: 123320500.
* Mercaptopurine (INN) => 6-Thiourate. 6-Mercaptopurine + 2 H2O + 2 Oxygen <=> 6-Thiourate + 2 Hydrogen peroxide (R08235, EC 1.17.3.2). Catalysed by xanthine dehydrogenase/oxidase: ry (123314351), 123322847, 123322850.
* 6-Thioinosine-5'-monophosphate => 6-Thioxanthine 5'-monophosphate. 6-Thioinosine-5'-monophosphate + NAD+ + H2O <=> 6-Thioxanthine 5'-monophosphate + NADH + H+ (R08240, EC 1.1.1.205). Catalysed by IMP dehydrogenase: 123321616, 123317184.
* 6-Thioxanthine 5'-monophosphate => 6-Thioguanosine monophosphate. 6-Thioxanthine 5'-monophosphate + ATP + L-Glutamine + H2O <=> 6-Thioguanosine monophosphate + AMP + Diphosphate + L-Glutamate (R08244, EC 6.3.5.2). Catalysed by GMP synthase (glutamine-hydrolysing): bur (123316231).
* 6-Mercaptopurine ribonucleoside triphosphate => 6-Thioinosine-5'-monophosphate. 6-Mercaptopurine ribonucleoside triphosphate + H2O <=> 6-Thioinosine-5'-monophosphate + Diphosphate (R08243, EC 3.6.1.66). Catalysed by XTP/dITP diphosphohydrolase: 123312029.
* N-Acetylisoniazid => Isonicotinic acid + Acetylhydrazine. N-Acetylisoniazid + H2O <=> Acetylhydrazine + Isonicotinic acid (R08249, EC 3.1.1.1). Catalysed by carboxylesterase 1: 123308203.
* Hepatotoxins => R-S-Glutathione. Hepatotoxins + Glutathione <=> R-S-Glutathione (R11905, EC 2.5.1.18). Catalysed by glutathione S-transferase: 123311461, 123319807, 123320197, 123313476, 123322848, 123322924, 123306892, 123307158, gfzf (123315100), 123315890, GstT3 (123307823), 123308312, 123319752.
* Isoniazid (JP19/USP/INN) => Hydrazine + Isonicotinic acid. Isoniazid + H2O <=> Isonicotinic acid + Hydrazine (R08251, EC 3.1.1.1). Catalysed by carboxylesterase 1: 123308203.
* Irinotecan (INN) => SN-38. Irinotecan + H2O <=> SN-38 + 1,4'-Bipiperidine-1'-carboxylic acid (R08255, EC 3.1.1.1). Catalysed by carboxylesterase 1: 123308203.
* SN-38 => SN38 glucuronide. SN-38 + UDP-glucuronate <=> SN38 glucuronide + UDP (R08259, EC 2.4.1.17). Catalysed by glucuronosyltransferase: 123312052, 123312102, 123314141, 123314142, 123314144, 123314240, 123314363, 123314502, 123307091, 123307129, 123307793, 123307795, 123307796, 123309809, 123310397, 123310414, 123310572.
* SN38 glucuronide => SN-38. SN38 glucuronide + H2O <=> SN-38 + D-Glucuronate (R08260, EC 3.2.1.31). Catalysed by beta-glucuronidase: 123316649.
* NPC => SN-38. NPC + H2O <=> SN-38 + 4-Amino-1-piperidinecarboxylic acid (R08258, EC 3.1.1.1). Catalysed by carboxylesterase 1: 123308203.

The pathway described above: Drug metabolism - other enzymes - Coccinella septempunctata (seven-spotted ladybird)
KEGG pathway cset00983
Class: Metabolism > Xenobiotics biodegradation and metabolism
